Organism: Microvirga mediterraneensis. Proteins placed by automatic annotation (unreviewed entries).

Member: preQ1 synthase (EC 1.7.1.13). Genes: queF (H0S73_14470, A0A838BQP5)
  7-aminomethyl-7-carbaguanine + 2 NADP(+) = 7-cyano-7-carbaguanine + 2 NADPH + 3 H(+) [RHEA:13409]
Member: tRNA-guanosine(34) preQ1 transglycosylase (EC 2.4.2.29). Genes: tgt (H0S73_11810, A0A838BPD9)
  7-aminomethyl-7-carbaguanine + guanosine(34) in tRNA = 7-aminomethyl-7-carbaguanosine(34) in tRNA + guanine [RHEA:24104]
Member: S-adenosylmethionine:tRNA ribosyltransferase-isomerase (EC 2.4.99.17). Genes: queA (H0S73_11805, A0A838BPI3)
  7-aminomethyl-7-carbaguanosine(34) in tRNA + S-adenosyl-L-methionine = epoxyqueuosine(34) in tRNA + adenine + L-methionine + 2 H(+) [RHEA:32155]
Member: epoxyqueuosine reductase (EC 1.17.99.6). Genes: queG (H0S73_07050, A0A838BL97)
  epoxyqueuosine(34) in tRNA + AH2 = queuosine(34) in tRNA + A + H2O [RHEA:32159]

Pathway: tRNA-queuosine biosynthesis (trna modification) in Microvirga mediterraneensis.
